AGORA2 Propionibacterium granulosum DSM 20700: Pyrimidine synthesis
Organism: Propionibacterium granulosum DSM 20700
10 reactions and 14 genes.
Reactions are grouped by the subsystem they have in other AGORA2 strains.

1. Carbamoyl-Phosphate Synthase (Glutamine-Hydrolysing) (CBPS), EC 6.3.5.5
   2 ATP + L-glutamine + H2O + Bicarbonate → 2 ADP + Carbamoyl phosphate + L-glutamate + 2 H+ + phosphate  (cytoplasm)
   Genes: g.207782.CDS.273

2. aspartate carbamoyltransferase (ASPCT), EC 2.1.3.2
   L-aspartate + Carbamoyl phosphate → N-Carbamoyl-L-aspartate + H+ + phosphate  (cytoplasm)
   Genes: g.207782.CDS.904

3. Dihydroorotase (DHORTS), EC 3.5.2.3
   (S)-dihydroorotate + H2O ⇌ N-Carbamoyl-L-aspartate + H+  (cytoplasm)
   Genes: g.207782.CDS.858 or g.207782.CDS.649 or g.207782.CDS.48

4. CTP Synthase (Glutamine) (CTPS2), EC 6.3.4.2
   ATP + L-glutamine + H2O + UTP → ADP + CTP + L-glutamate + 2 H+ + phosphate  (cytoplasm)
   Genes: g.207782.CDS.273 or g.207782.CDS.889

5. dihydoorotic acid dehydrogenase (quinone8) (DHORD2), EC 1.3.5.2
   (S)-dihydroorotate + Ubiquinone-8 → Orotate + Ubiquinol-8  (cytoplasm)
   Genes: g.207782.CDS.343 and g.207782.CDS.523

6. Orotidine-5-phosphate pyrophosphate phosphoribosyltransferase (OROTPT), EC 2.4.2.10
   Orotate + 5-Phospho-alpha-D-ribose 1-diphosphate → Orotidine 5-phosphate + Diphosphate  (cytoplasm)
   Genes: g.207782.CDS.111 or g.207782.CDS.1660

7. Orotidine-5-Phosphate Decarboxylase (OMPDC), EC 4.1.1.23
   H+ + Orotidine 5-phosphate → CO2 + UMP  (cytoplasm)
   Genes: g.207782.CDS.211

8. dihydroorotic acid (menaquinone-8) (DHORD5), EC 1.3.5.2
   (S)-dihydroorotate + Menaquinone 8 → Menaquinol 8 + Orotate  (cytoplasm)
   Genes: g.207782.CDS.523 and g.207782.CDS.343

9. thymidine kinase GTPThymidine (TMDK2), EC 2.7.1.21
   GTP + Thymidine → dTMP + GDP + H+  (cytoplasm)

10. yUMP synthetase (YUMPS), EC 4.2.1.70
   alpha-D-Ribose 5-phosphate + uracil ⇌ H2O + Pseudouridine 5-phosphate  (cytoplasm)
   Genes: (g.207782.CDS.1297 and g.207782.CDS.1321) or unknown genes and g.207782.CDS.1601 and unknown gene)

Genes: g.207782.CDS.904, g.207782.CDS.273, g.207782.CDS.889, g.207782.CDS.343, g.207782.CDS.523, g.207782.CDS.858, g.207782.CDS.649, g.207782.CDS.48, g.207782.CDS.211, g.207782.CDS.111, g.207782.CDS.1660, g.207782.CDS.1297, g.207782.CDS.1321, g.207782.CDS.1601